Organism: Hymenobacter mucosus. Proteins placed by automatic annotation (unreviewed entries).

Sub-pathway: S-adenosyl-L-methionine from L-methionine
Step 1 of 1: methionine adenosyltransferase (EC 2.5.1.6). Genes: metK (SAMN06269173_102634, A0A238WI72)
  L-methionine + ATP + H2O = S-adenosyl-L-methionine + phosphate + diphosphate [RHEA:21080]

Pathway: S-adenosyl-L-methionine biosynthesis (amino-acid biosynthesis) in Hymenobacter mucosus.
